Bacterial secretion system - Rickettsia asiatica
KEGG pathway ras03070
Organism: Rickettsia asiatica (Prokaryotes > Bacteria > Alphaproteobacteria > Rickettsia)
Projected from a reference pathway through KEGG orthologs, so not all of it need apply to this organism.
Class: Environmental Information Processing > Membrane transport

[Genes]
- RAS_03710: membrane protein [K12340]
- secD (RAS_10100): protein translocase subunit SecD [K03072]
- secF (RAS_00940): protein translocase subunit SecF [K03074]
- secE (RAS_00720): protein translocase subunit SecE [K03073]
- secG (RAS_01410): protein-export membrane protein SecG [K03075]
- secY (RAS_11060): protein translocase subunit SecY [K03076]
- RAS_10090: UPF0092 membrane protein [K03210]
- yidC (RAS_02100): membrane protein insertase YidC [K03217]
- secA (RAS_09970): protein translocase subunit SecA [K03070; EC 7.4.2.8]
- ftsY (RAS_13390): signal recognition particle receptor FtsY [K03110]
- secB (RAS_01550): protein-export protein SecB [K03071]
- ffh (RAS_02830): signal recognition particle protein [K03106; EC 3.6.5.4]
- tatA (RAS_12620): Sec-independent protein translocase protein TatA [K03116]
- tatC (RAS_13480): Sec-independent protein translocase protein TatC [K03118]
- RAS_01100: hypothetical protein [K03198]
- RAS_08960: hypothetical protein [K03204]
- RAS_09000: P-type conjugative transfer protein VirB9 [K03204]
- RAS_01040: putative lipoprotein [K03201]
- RAS_01050: hypothetical protein [K03201]
- RAS_01060: hypothetical protein [K03201]
- RAS_01070: hypothetical protein [K03201]
- RAS_01080: hypothetical protein [K03201]
- RAS_08970: hypothetical protein [K03203]
- RAS_08990: virB8 family protein [K03203]
- RAS_08950: VirB10 protein [K03195]
- RAS_01090: transporter [K03199; EC 7.4.2.8]
- RAS_13500: transporter [K03199; EC 7.4.2.8]
- RAS_08940: type VI secretion protein [K03196; EC 7.4.2.8]
- RAS_08930: type IV secretion system protein VirD4 [K03205; EC 7.4.2.8]
